A KEGG organism pathway
Organism: Salimicrobium sp. PL1-032A (Prokaryotes > Bacteria > Bacilli > Salimicrobium)
Projected from a reference pathway through KEGG orthologs, so not all of it need apply to this organism.
Only part of this genome's gene assignments is listed here.

Reaction sequence 1 (genes listed for only part of it):
1) Tetrahydrofolate <=> 5,10-Methylenetetrahydrofolate. 5,10-Methylenetetrahydrofolate + Glycine + H2O <=> Tetrahydrofolate + L-Serine (R00945, EC 2.1.2.1). Catalysed by glycine hydroxymethyltransferase: glyA (U0355_03095).
2) 5,10-Methylenetetrahydrofolate <=> 5,10-Methenyltetrahydrofolate. 5,10-Methylenetetrahydrofolate + NADP+ <=> 5,10-Methenyltetrahydrofolate + NADPH (R01220, EC 1.5.1.5). Catalysed by methylenetetrahydrofolate dehydrogenase (NADP+) / methenyltetrahydrofolate cyclohydrolase: folD (U0355_06570).
3) 5,10-Methenyltetrahydrofolate <=> 10-Formyltetrahydrofolate. 5,10-Methenyltetrahydrofolate + H2O <=> 10-Formyltetrahydrofolate + H+ (R01655, EC 3.5.4.9). Catalysed by methylenetetrahydrofolate dehydrogenase (NADP+) / methenyltetrahydrofolate cyclohydrolase: folD.
4) 10-Formyltetrahydrofolate <=> Tetrahydrofolate. Reaction R00943.

Further reactions:
* Betaine => N,N-Dimethylglycine. Betaine + L-Homocysteine <=> N,N-Dimethylglycine + L-Methionine (R02821, EC 2.1.1.5). Catalysed by betaine-homocysteine S-methyltransferase: U0355_11135.
* Betaine aldehyde => Betaine. Betaine aldehyde + NAD+ + H2O <=> Betaine + NADH + 2 H+ (R02565, EC 1.2.1.8). Catalysed by betaine-aldehyde dehydrogenase: betB (U0355_03740).
* Betaine aldehyde => Betaine. Betaine aldehyde + NADP+ + H2O <=> Betaine + NADPH + 2 H+ (R02566, EC 1.2.1.8). Catalysed by betaine-aldehyde dehydrogenase: betB.
* Tetrahydrofolate <=> 5,10-Methylenetetrahydrofolate. [Protein]-S8-aminomethyldihydrolipoyllysine + Tetrahydrofolate <=> Dihydrolipoylprotein + 5,10-Methylenetetrahydrofolate + Ammonia (R04125, EC 2.1.2.10). Catalysed by glycine cleavage system T protein (aminomethyltransferase): gcvT (U0355_06505).
* 5,10-Methylenetetrahydrofolate <=> Dihydrofolate. dUMP + 5,10-Methylenetetrahydrofolate <=> Dihydrofolate + dTMP (R02101, EC 2.1.1.45). Catalysed by thymidylate synthase: U0355_07180.
* 5,10-Methenyltetrahydrofolate => Folinic acid. Folinic acid <=> 5,10-Methenyltetrahydrofolate + H2O (R02300, EC 2.1.2.10). Catalysed by glycine cleavage system T protein (aminomethyltransferase): gcvT.
* 5,10-Methenyltetrahydrofolate => Tetrahydrofolate. 5'-Phosphoribosylglycinamide + 5,10-Methenyltetrahydrofolate + H2O <=> 5'-Phosphoribosyl-N-formylglycinamide + Tetrahydrofolate (R04326, EC 2.1.2.2). Catalysed by phosphoribosylglycinamide formyltransferase 1: purN (U0355_12470).
* 10-Formyltetrahydrofolate <=> Tetrahydrofolate. 10-Formyltetrahydrofolate + 5'-Phosphoribosylglycinamide <=> Tetrahydrofolate + 5'-Phosphoribosyl-N-formylglycinamide (R04325, EC 2.1.2.2). Catalysed by phosphoribosylglycinamide formyltransferase 1: purN.
* 10-Formyltetrahydrofolate <=> Tetrahydrofolate. 10-Formyltetrahydrofolate + 1-(5'-Phosphoribosyl)-5-amino-4-imidazolecarboxamide <=> Tetrahydrofolate + 1-(5'-Phosphoribosyl)-5-formamido-4-imidazolecarboxamide (R04560, EC 2.1.2.3). Catalysed by phosphoribosylaminoimidazolecarboxamide formyltransferase / IMP cyclohydrolase: purH (U0355_12465).

Other genes on the map:
* lpdA (U0355_06655): dihydrolipoyl dehydrogenase [K00382; EC 1.8.1.4]
* lpdA (U0355_08290): dihydrolipoyl dehydrogenase [K00382; EC 1.8.1.4]
* gcvH (U0355_04650): glycine cleavage system H protein [K02437]

The pathway described above: One carbon pool by folate - Salimicrobium sp. PL1-032A
KEGG pathway sapl00670
Class: Metabolism > Metabolism of cofactors and vitamins
